MapMan bin: RNA biosynthesis > RNA polymerase II-dependent transcription > transcription initiation > TATA box-binding protein (TBP) regulation
Species: Brassica napus
Database: MapMan bin assignment (PLAZA 5.0)
Identifier: 15.3.3.6
Parent bin: RNA biosynthesis > RNA polymerase II-dependent transcription > transcription initiation
Child terms with annotated genes: RNA biosynthesis > RNA polymerase II-dependent transcription > transcription initiation > TATA box-binding protein (TBP) regulation > NC2 regulator heterodimer (14); RNA biosynthesis > RNA polymerase II-dependent transcription > transcription initiation > TATA box-binding protein (TBP) regulation > TBP-associated factor (MOT1) (2)

RNA biosynthesis > RNA polymerase II-dependent transcription > transcription initiation > TATA box-binding protein (TBP) regulation > NC2 regulator heterodimer (14):
A02p05570, A03p37630, A05p37000, A09p07060, A10p28480, A10p28850, BNapus_Darmor_BZH_scaffold_149p00010, BNapus_Darmor_BZH_scaffold_38p02380, C01p52760, C02p03450, C03p45620, C09p07910, C09p68750, C09p69190

RNA biosynthesis > RNA polymerase II-dependent transcription > transcription initiation > TATA box-binding protein (TBP) regulation > TBP-associated factor (MOT1) (2):
- A09p47280
- C08p29510
